Organism: Petrimonas mucosa ING2-E5A, genome GCF_900095795.1 (Bacteroidota); 9 of 16 orthologous groups of one pathway present.

- RsmA, 16S rRNA A1518 and A1519 N6-dimethyltransferase RsmA/KsgA/DIM1 (COG0030; EC 2.1.1.182): ING2E5A_RS00560 (WP_071135730.1, 268 aa)
  adenosine(1518)/adenosine(1519) in 16S rRNA + 4 S-adenosyl-L-methionine = N(6)-dimethyladenosine(1518)/N(6)-dimethyladenosine(1519) in 16S rRNA + 4 S-adenosyl-L-homocysteine + 4 H(+)
- RsmD, 16S rRNA G966 N2-methylase RsmD (COG0742; EC 2.1.1.171): ING2E5A_RS08080 (WP_071136961.1, 396 aa), ING2E5A_RS12510 (WP_071137689.1, 182 aa)
  guanosine(966) in 16S rRNA + S-adenosyl-L-methionine = N(2)-methylguanosine(966) in 16S rRNA + S-adenosyl-L-homocysteine + H(+)
- RsmE, 16S rRNA U1498 N3-methylase RsmE (COG1385; EC 2.1.1.193): ING2E5A_RS07650 (WP_071136897.1, 236 aa)
  uridine(1498) in 16S rRNA + S-adenosyl-L-methionine = N(3)-methyluridine(1498) in 16S rRNA + S-adenosyl-L-homocysteine + H(+)
- RsmG, 16S rRNA G527 N7-methylase RsmG (COG0357; EC 2.1.1.170): ING2E5A_RS09555 (WP_071137207.1, 206 aa)
  guanosine(527) in 16S rRNA + S-adenosyl-L-methionine = N(7)-methylguanosine(527) in 16S rRNA + S-adenosyl-L-homocysteine
- RmsH, 16S rRNA C1402 N4-methylase RsmH (COG0275; EC 2.1.1.199): ING2E5A_RS12445 (WP_071137676.1, 298 aa)
  cytidine(1402) in 16S rRNA + S-adenosyl-L-methionine = N(4)-methylcytidine(1402) in 16S rRNA + S-adenosyl-L-homocysteine + H(+)
- RsmI, 16S rRNA C1402 (ribose-2'-O) methylase RsmI (COG0313; EC 2.1.1.198): ING2E5A_RS05050 (WP_071136468.1, 235 aa), ING2E5A_RS12485 (WP_071137684.1, 224 aa)
  cytidine(1402) in 16S rRNA + S-adenosyl-L-methionine = 2'-O-methylcytidine(1402) in 16S rRNA + S-adenosyl-L-homocysteine + H(+)
- RimM, 16S rRNA maturation factor RimM (COG0806): ING2E5A_RS06315 (WP_071136687.1, 174 aa)
- RsuA, 16S rRNA U516 or 23S rRNA U2605 pseudouridylate synthase RsuA (COG1187; EC 5.4.99.19): ING2E5A_RS09130 (WP_071137148.1, 368 aa)
  uridine(516) in 16S rRNA = pseudouridine(516) in 16S rRNA
- YbeY, 16S rRNA maturation RNase YbeY (COG0319): ING2E5A_RS01190 (WP_071135836.1, 139 aa)
Not found in this genome: RsmB (COG0144), RsmC (COG2813), IMP4 (COG2136), Nop10 (COG2260), Tsr3 (COG2042), GAR1 (COG3277), RlmE (COG0293)

Pathway or system: 16S rRNA modification.
